L-homocysteine biosynthesis in Hymenobacter psychrotolerans DSM 18569

Class: Amino-acid biosynthesis. Proteins placed by automatic annotation (unreviewed entries).

Sub-pathway: L-homocysteine from S-adenosyl-L-homocysteine
Step 1 of 1: adenosylhomocysteinase (EC 3.13.2.1). Genes: ahcY (SAMN02746009_00630, A0A1M6R8F5)
  S-adenosyl-L-homocysteine + H2O = L-homocysteine + adenosine [RHEA:21708]
